EIF5A hypusination in Gossypium anomalum

Class: Protein modification. Proteins placed by automatic annotation (unreviewed entries).

Member: deoxyhypusine monooxygenase (EC 1.14.99.29). Genes: CXB51_017646 (A0A8J5YX28)
  [eIF5A protein]-deoxyhypusine + AH2 + O2 = [eIF5A protein]-hypusine + A + H2O [RHEA:14101]
